# Glycosaminoglycan biosynthesis - chondroitin sulfate / dermatan sulfate - Chionomys nivalis (European snow vole)
KEGG pathway cnl00532
Organism: Chionomys nivalis (European snow vole) (Eukaryotes > Animals > Mammals > Rodents)
The steps and any description are KEGG's general ones. This genome's genes are matched to them by orthology.
Only part of this genome's gene assignments is listed here.
Class: Metabolism > Glycan biosynthesis and metabolism

Glycosaminoglycan biosynthesis, chondroitin sulfate backbone (module M00058, complete in this genome)
1) (Gal)2 (GlcA)1 (Xyl)1 (Ser)1 => (Gal)2 (GalNAc)1 (GlcA)1 (Xyl)1 (Ser)1. UDP-N-acetyl-D-galactosamine + G00157 <=> UDP + G00158 (R05929, EC 2.4.1.174). Catalysed by chondroitin sulfate N-acetylgalactosaminyltransferase 1/2: Csgalnact1 (130862831), Csgalnact2 (130882725).
2) (Gal)2 (GalNAc)1 (GlcA)1 (Xyl)1 (Ser)1 => (Gal)2 (GalNAc)1 (GlcA)2 (Xyl)1 (Ser)1. UDP-D-glucuronate + G00158 <=> UDP + G00159 (R05931, EC 2.4.1.226). Catalysed by chondroitin polymerizing factor: Chpf (130866791); chondroitin polymerizing factor 2: Chpf2 (130869696); chondroitin sulfate synthase: Chsy1 (130865480), Chsy3 (130887028).
3) (Gal)2 (GalNAc)1 (GlcA)2 (Xyl)1 (Ser)1 => (Gal)2 (GalNAc)2 (GlcA)2 (Xyl)1 (Ser)1. UDP-N-acetyl-D-galactosamine + G00159 <=> UDP + G00160 (R05932, EC 2.4.1.175). Catalysed by chondroitin polymerizing factor: Chpf; chondroitin sulfate synthase: Chsy1, Chsy3.

Glycosaminoglycan biosynthesis, linkage tetrasaccharide (module M00057, partly present)
1) [Protein]-L-serine => (Xyl)1 (Ser)1. UDP-D-xylose + [Protein]-L-serine <=> UDP + G00154 (R05925, EC 2.4.2.26). Catalysed by protein xylosyltransferase: Xylt2 (130878378), Xylt1 (130880370).
2) (Xyl)1 (Ser)1 => (Gal)1 (Xyl)1 (Ser)1. UDP-D-galactose + G00154 <=> UDP + G00155 (R05926, EC 2.4.1.133). Catalysed by xylosylprotein 4-beta-galactosyltransferase: B4galt7 (130885938).
3) (Gal)1 (Xyl)1 (Ser)1 => (Gal)2 (Xyl)1 (Ser)1. Reaction R05927.
4) (Gal)2 (Xyl)1 (Ser)1 => (Gal)2 (GlcA)1 (Xyl)1 (Ser)1. Reaction R05928.

Further reactions
Chondroitin <=> Dermatan (R04104, EC 5.1.3.19). Catalysed by chondroitin-glucuronate 5-epimerase: Dse (130870433), Dsel (130874241).

Other genes on the map
Chst11 (130866505): chondroitin 4-sulfotransferase 11 [K01017; EC 2.8.2.5]
Chst3 (130862194): chondroitin 6-sulfotransferase 3 [K01020; EC 2.8.2.17]
Ust (130869923): dermatan/chondrotin sulfate uronyl 2-O-sulfotransferase UST [K03193; EC 2.8.2.-]
Chst12 (130872263): chondroitin 4-sulfotransferase 12 [K04742; EC 2.8.2.5]
Chst7 (130867823): chondroitin 6-sulfotransferase 7 [K04743; EC 2.8.2.17]
Chst13 (130869345): chondroitin 4-sulfotransferase 13 [K07779; EC 2.8.2.5]
Chst14 (130881642): dermatan 4-sulfotransferase 1 [K08105; EC 2.8.2.35]
Chst15 (130880084): N-acetylgalactosamine 4-sulfate 6-O-sulfotransferase [K08106; EC 2.8.2.33]

Modules complete in this genome
Glycosaminoglycan biosynthesis, chondroitin sulfate backbone (M00058)
